CARBOX-HYDROX-BUT-CYC in Minicystis rosea
Subsystem of Minicystis-rosea (paromita98/RECONSTRUCTION-OF-GENOME-SCALE-METABOLIC-MODEL), a genome-scale metabolic model of Minicystis rosea. It holds 58 reactions and 23 genes.

1. (S)-malate:NAD+ oxidoreductase (rxn00248_c0), EC 1.1.1.37
   NAD + L-Malate <-> H+ + NADH + Oxaloacetate  (cytosol)
   Genes: NZ_CP016211_1_13139502_13138576

2. (S)-malate hydro-lyase (fumarate-forming) (rxn00799_c0), EC 4.2.1.2
   L-Malate <-> H2O + Fumarate  (cytosol)
   Genes: NZ_CP016211_1_11113102_11111726 or NZ_CP016211_1_14365891_14364290 or NZ_CP016211_1_1559109_1557739

3. fumarate reductase (rxn08527_c0), EC 1.3.5.1
   Fumarate + Menaquinol 8 -> Succinate + Menaquinone 8  (cytosol)
   Genes: NZ_CP016211_1_10595290_10594667 or NZ_CP016211_1_7375714_7374044

4. Succinate:CoA ligase (ADP-forming) (rxn00285_c0), EC 6.2.1.5
   ATP + CoA + Succinate <-> ADP + Phosphate + Succinyl-CoA  (cytosol)
   Genes: NZ_CP016211_1_10064268_10063198

5. succinate dehydrogenase (menaquinol 7:0 proton) (rxn13706_c0), EC 1.3.5.1
   Fumarate [cytosol] + mql7 [extracellular space] <-> Succinate [cytosol] + Menaquinone 7 [extracellular space]
   Genes: NZ_CP016211_1_10595290_10594667 or NZ_CP016211_1_7375714_7374044

6. fumarate reductase (rxn08528_c0), EC 1.3.5.1
   Fumarate + 2-Demethylmenaquinol 8 -> Succinate + 2-Demethylmenaquinone 8  (cytosol)
   Genes: NZ_CP016211_1_10595290_10594667 or NZ_CP016211_1_7375714_7374044

7. fumarate reductase (rxn10619_c0), EC 1.3.5.1, 1.3.5.4
   Fumarate + Menaquinol6 -> Succinate + Menaquinone6  (cytosol)
   Genes: NZ_CP016211_1_7375714_7374044

8. succinate dehydrogenase (methylmenaquinol 7: 0proton) (rxn13707_c0), EC 1.3.5.1
   Fumarate [cytosol] + methymenaquinol 7 [extracellular space] -> Succinate [cytosol] + methylmenaquinone 7 [extracellular space]
   Genes: NZ_CP016211_1_10595290_10594667 or NZ_CP016211_1_7375714_7374044

9. (S)-3-Hydroxybutanoyl-CoA:NAD+ oxidoreductase (rxn01451_c0), EC 1.1.1.35
   NAD + (S)-3-Hydroxybutyryl-CoA <-> H+ + NADH + Acetoacetyl-CoA  (cytosol)
   Genes: NZ_CP016211_1_11580693_11578555 or NZ_CP016211_1_3588381_3586222

10. Acetyl-CoA:acetyl-CoA C-acetyltransferase (rxn00178_c0), EC 2.3.1.16, 2.3.1.9
   2 Acetyl-CoA <-> CoA + Acetoacetyl-CoA  (cytosol)
   Genes: NZ_CP016211_1_11582027_11580825 or NZ_CP016211_1_11746248_11747453 or NZ_CP016211_1_11976313_11975165 or NZ_CP016211_1_12117659_12118888 or NZ_CP016211_1_13986125_13987357 or NZ_CP016211_1_3589610_3588408 or NZ_CP016211_1_3790429_3789248

11. Itaconate:CoA ligase (ADP-forming) (rxn01731_c0), EC 6.2.1.5
   H+ + ATP + CoA + Itaconate <-> ADP + Phosphate + Itaconyl-CoA  (cytosol)
   Genes: NZ_CP016211_1_10064268_10063198

12. 3-Hydroxypropionyl-CoA hydro-lyase (rxn02181_c0), EC 4.2.1.17
   3-Hydroxypropanoyl-CoA <-> H2O + Acrylyl-CoA  (cytosol)
   Genes: NZ_CP016211_1_11580693_11578555 or NZ_CP016211_1_3588339_3586228

13. 3-Hydroxyisopentyl-CoA hydro-lyase (rxn02888_c0), EC 4.2.1.17
   3-Hydroxyisovaleryl-CoA <-> H+ + H2O + Dimethylacryloyl-CoA  (cytosol)
   Genes: NZ_CP016211_1_11580693_11578555 or NZ_CP016211_1_3588339_3586228

14. (S)-3-Hydroxydodecanoyl-CoA hydro-lyase (rxn02911_c0), EC 4.2.1.74
   (S)-3-Hydroxydodecanoyl-CoA <-> H2O + (2E)-Dodecenoyl-CoA  (cytosol)
   Genes: NZ_CP016211_1_11580693_11578555 or NZ_CP016211_1_3588339_3586228

15. (2S,3S)-3-Hydroxy-2-methylbutanoyl-CoA hydro-liase (rxn02934_c0), EC 4.2.1.17
   2-methyl-3-hydroxy-butyryl-CoA <-> H2O + Tiglyl-CoA  (cytosol)
   Genes: NZ_CP016211_1_11580693_11578555 or NZ_CP016211_1_3588339_3586228

16. Enoyl-CoA-hydratase-1 (rxn13450_c0), EC 4.2.1.17
   H+ + H2O + Tiglyl-CoA <-> 3-Hydroxy-2-methyl-butyryl-CoA  (cytosol)
   Genes: NZ_CP016211_1_11580693_11578555 or NZ_CP016211_1_3588339_3586228

17. (S)-3-Hydroxyisobutyryl-CoA hydro-lyase (rxn02949_c0), EC 4.2.1.17
   H2O + Methacrylyl-CoA <-> (S)-3-Hydroxyisobutyryl-CoA  (cytosol)
   Genes: NZ_CP016211_1_11580693_11578555 or NZ_CP016211_1_3588339_3586228

18. (S)-3-Hydroxyhexadecanoyl-CoA:NAD+ oxidoreductase (rxn03239_c0), EC 1.1.1.35
   NAD + (S)-3-Hydroxyhexadecanoyl-CoA <-> H+ + NADH + 3-Oxopalmitoyl-CoA  (cytosol)
   Genes: NZ_CP016211_1_11580693_11578555 or NZ_CP016211_1_3588381_3586222

19. (S)-3-Hydroxyhexadecanoyl-CoA hydro-lyase (rxn03240_c0), EC 4.2.1.74
   (S)-3-Hydroxyhexadecanoyl-CoA <-> H2O + (2E)-Hexadecenoyl-CoA  (cytosol)
   Genes: NZ_CP016211_1_11580693_11578555 or NZ_CP016211_1_3588339_3586228

20. (S)-3-Hydroxydodecanoyl-CoA:NAD+ oxidoreductase (rxn03242_c0), EC 1.1.1.35
   NAD + (S)-3-Hydroxydodecanoyl-CoA <-> H+ + NADH + 3-Oxododecanoyl-CoA  (cytosol)
   Genes: NZ_CP016211_1_11580693_11578555 or NZ_CP016211_1_3588381_3586222

21. (S)-Hydroxydecanoyl-CoA:NAD+ oxidoreductase (rxn03244_c0), EC 1.1.1.35
   NAD + (S)-Hydroxydecanoyl-CoA <-> H+ + NADH + 3-Oxodecanoyl-CoA  (cytosol)
   Genes: NZ_CP016211_1_11580693_11578555 or NZ_CP016211_1_3588381_3586222

22. (S)-Hydroxydecanoyl-CoA hydro-lyase (rxn03245_c0), EC 4.2.1.74
   (S)-Hydroxydecanoyl-CoA <-> H2O + (2E)-Decenoyl-CoA  (cytosol)
   Genes: NZ_CP016211_1_11580693_11578555 or NZ_CP016211_1_3588339_3586228

23. (S)-Hydroxyoctanoyl-CoA:NAD+ oxidoreductase (rxn03246_c0), EC 1.1.1.35
   NAD + (S)-Hydroxyoctanoyl-CoA <-> H+ + NADH + 3-Oxooctanoyl-CoA  (cytosol)
   Genes: NZ_CP016211_1_11580693_11578555 or NZ_CP016211_1_3588381_3586222

24. (S)-Hydroxyoctanoyl-CoA hydro-lyase (rxn03247_c0), EC 4.2.1.74
   (S)-Hydroxyoctanoyl-CoA <-> H2O + (2E)-Octenoyl-CoA  (cytosol)
   Genes: NZ_CP016211_1_11580693_11578555 or NZ_CP016211_1_3588339_3586228

25. (S)-Hydroxyhexanoyl-CoA:NAD+ oxidoreductase (rxn03249_c0), EC 1.1.1.35
   NAD + (S)-Hydroxyhexanoyl-CoA <-> H+ + NADH + 3-Oxohexanoyl-CoA  (cytosol)
   Genes: NZ_CP016211_1_11580693_11578555 or NZ_CP016211_1_3588381_3586222

26. butanoyl-CoA:acetyl-CoA C-butanoyltransferase (rxn00874_c0), EC 2.3.1.16, 2.3.1.9
   Acetyl-CoA + Butyryl-CoA <-> CoA + 3-Oxohexanoyl-CoA  (cytosol)
   Genes: NZ_CP016211_1_11582027_11580759 or NZ_CP016211_1_11746263_11747450

27. (S)-Hydroxyhexanoyl-CoA hydro-lyase (rxn03250_c0), EC 4.2.1.74
   (S)-Hydroxyhexanoyl-CoA <-> H2O + (2E)-Hexenoyl-CoA  (cytosol)
   Genes: NZ_CP016211_1_11580693_11578555 or NZ_CP016211_1_3588339_3586228

28. 3alpha,7alpha,24-trihydroxy-5beta-cholestanoyl-CoA:NAD+ oxidoreductase (rxn03287_c0), EC 1.1.1.35
   NAD + 3alpha,7alpha,24-Trihydroxy-5beta-cholestanoyl-CoA <-> H+ + NADH + 3alpha,7alpha-Dihydroxy-5beta-24-oxocholestanoyl-CoA  (cytosol)
   Genes: NZ_CP016211_1_11580693_11578555 or NZ_CP016211_1_3588381_3586222

29. 3alpha,7alpha,12alpha,24-tetrahydroxy-5beta-cholestanoyl-CoA:NAD+ oxidoreductase (rxn03289_c0), EC 1.1.1.35
   NAD + 3alpha,7alpha,12alpha,24-Tetrahydroxy-5beta-cholestanoyl-CoA <-> H+ + NADH + 3alpha,7alpha,12alpha-Trihydroxy-5beta-24-oxocholestanoyl-CoA  (cytosol)
   Genes: NZ_CP016211_1_11580693_11578555 or NZ_CP016211_1_3588381_3586222

30. 3alpha,7alpha,12alpha,24-tetrahydroxy-5beta-cholestanoyl-CoA:NAD+ oxidoreductase (rxn15495_c0), EC 1.1.1.35
   NAD + (24R,25R)-3alpha,7alpha,12alpha,24-Tetrahydroxy-5beta-cholestan-26- oyl-CoA <-> H+ + NADH + 3alpha,7alpha,12alpha-Trihydroxy-5beta-24-oxocholestanoyl-CoA  (cytosol)
   Genes: NZ_CP016211_1_11580693_11578555 or NZ_CP016211_1_3588381_3586222

31. (3S)-3-Hydroxyacyl-CoA:NAD+ oxidoreductase (rxn03860_c0), EC 1.1.1.35
   NAD + (Hydroxymethylphenyl)succinyl-CoA <-> H+ + NADH + Benzoylsuccinyl-CoA  (cytosol)
   Genes: NZ_CP016211_1_11580693_11578555 or NZ_CP016211_1_3588381_3586222

32. cis-2-Methyl-5-isopropylhexa-2,5-dienoyl-CoA hydro-lyase (rxn04274_c0), EC 4.2.1.17
   H2O + cis-2-Methyl-5-isopropylhexa-2,5-dienoyl-CoA <-> 3-Hydroxy-2,6-dimethyl-5-methylene-heptanoyl-CoA  (cytosol)
   Genes: NZ_CP016211_1_11580693_11578555 or NZ_CP016211_1_3588339_3586228

33. trans-2-Methyl-5-isopropylhexa-2,5-dienoyl-CoA hydro-lyase (rxn04275_c0), EC 4.2.1.17
   H2O + trans-2-Methyl-5-isopropylhexa-2,5-dienoyl-CoA <-> 3-Hydroxy-2,6-dimethyl-5-methylene-heptanoyl-CoA  (cytosol)
   Genes: NZ_CP016211_1_11580693_11578555 or NZ_CP016211_1_3588339_3586228

34. (S)-3-hydroxyacyl-CoA:NAD+ oxidoreductase (rxn04750_c0), EC 1.1.1.35
   H+ + NADH + 3-Oxoadipyl-CoA -> NAD + (3S)-3-Hydroxyadipyl-CoA  (cytosol)
   Genes: NZ_CP016211_1_11580693_11578555 or NZ_CP016211_1_3588381_3586222

35. (3S)-3-hydroxyacyl-CoA hydro-lyase (rxn04751_c0), EC 4.2.1.17
   H2O + 5-Carboxy-2-pentenoyl-CoA <-> H+ + (3S)-3-Hydroxyadipyl-CoA  (cytosol)
   Genes: NZ_CP016211_1_11580693_11578555 or NZ_CP016211_1_3588339_3586228

36. (3S)-3-Hydroxyacyl-CoA:NAD+ oxidoreductase (rxn06037_c0), EC 1.1.1.35
   NAD + (S)-3-Hydroxyacyl-CoA <-> H+ + NADH + 3-Oxoacyl-CoA  (cytosol)
   Genes: NZ_CP016211_1_11580693_11578555 or NZ_CP016211_1_3588381_3586222

37. (3S)-3-Hydroxyacyl-CoA hydro-lyase (rxn06216_c0), EC 4.2.1.74
   (S)-3-Hydroxyacyl-CoA <-> H2O + trans-2-Enoyl-CoA  (cytosol)
   Genes: NZ_CP016211_1_11580693_11578555 or NZ_CP016211_1_3588339_3586228

38. (3R)-3-Hydroxyacyl-CoA hydro-lyase (rxn06347_c0), EC 4.2.1.17
   (R)-3-Hydroxyacyl-CoA <-> H2O + cis-2,3-Dehydroacyl-CoA  (cytosol)
   Genes: NZ_CP016211_1_11580693_11578555 or NZ_CP016211_1_3588339_3586228

39. (S)-3-Hydroxytetradecanoyl-CoA:NAD+ oxidoreductase (rxn06777_c0), EC 1.1.1.35
   H+ + NADH + 3-Oxotetradecanoyl-CoA -> NAD + (S)-3-Hydroxytetradecanoyl-CoA  (cytosol)
   Genes: NZ_CP016211_1_11580693_11578555 or NZ_CP016211_1_3588381_3586222

40. (S)-3-Hydroxytetradecanoyl-CoA hydro-lyase (rxn03241_c0), EC 4.2.1.74
   (S)-3-Hydroxytetradecanoyl-CoA <-> H2O + (2E)-Tetradecenoyl-CoA  (cytosol)
   Genes: NZ_CP016211_1_11580693_11578555 or NZ_CP016211_1_3588339_3586228

41. rxn07679 (rxn07679_c0), EC 4.2.1.74
   3-Hydroxy-OPC8-CoA <-> H2O + trans-2-Enoyl-OPC8-CoA  (cytosol)
   Genes: NZ_CP016211_1_11580693_11578555 or NZ_CP016211_1_3588339_3586228

42. rxn07680 (rxn07680_c0), EC 1.1.1.35
   NAD + 3-Hydroxy-OPC8-CoA <-> H+ + NADH + 3-Oxo-OPC8-CoA  (cytosol)
   Genes: NZ_CP016211_1_11580693_11578555 or NZ_CP016211_1_3588381_3586222

43. rxn07683 (rxn07683_c0), EC 4.2.1.74
   3-Hydroxy-OPC6-CoA <-> H2O + trans-2-Enoyl-OPC6-CoA  (cytosol)
   Genes: NZ_CP016211_1_11580693_11578555 or NZ_CP016211_1_3588339_3586228

44. rxn07684 (rxn07684_c0), EC 1.1.1.35
   NAD + 3-Hydroxy-OPC6-CoA <-> H+ + NADH + 3-Oxo-OPC6-CoA  (cytosol)
   Genes: NZ_CP016211_1_11580693_11578555 or NZ_CP016211_1_3588381_3586222

45. rxn07687 (rxn07687_c0), EC 4.2.1.74
   3-Hydroxy-OPC4-CoA <-> H2O + trans-2-Enoyl-OPC4-CoA  (cytosol)
   Genes: NZ_CP016211_1_11580693_11578555 or NZ_CP016211_1_3588339_3586228

46. rxn07688 (rxn07688_c0), EC 1.1.1.35
   NAD + 3-Hydroxy-OPC4-CoA <-> H+ + NADH + 3-Oxo-OPC4-CoA  (cytosol)
   Genes: NZ_CP016211_1_11580693_11578555 or NZ_CP016211_1_3588381_3586222

47. 3-hydroxy-5-methylhex-4-enoyl-CoA hydro-lyase (rxn07882_c0), EC 4.2.1.17
   H2O + (2E)-5-Methylhexa-2,4-dienoyl-CoA <-> 3-Hydroxy-5-methylhex-4-enoyl-CoA  (cytosol)
   Genes: NZ_CP016211_1_11580693_11578555 or NZ_CP016211_1_3588339_3586228

48. 3-hydroxy-5-methylhex-4-enoyl-CoA:NAD+ oxidoreductase (rxn07883_c0), EC 1.1.1.35
   NAD + 3-Hydroxy-5-methylhex-4-enoyl-CoA <-> H+ + NADH + 5-Methyl-3-oxo-4-hexenoyl-CoA  (cytosol)
   Genes: NZ_CP016211_1_11580693_11578555 or NZ_CP016211_1_3588381_3586222

49. 3-hydroxyacyl-CoA dehydratase (3-hydroxyoctadecanoyl-CoA) (rxn08413_c0), EC 4.2.1.17
   (S)-3-Hydroxyoctadecanoyl-CoA <-> H2O + (2E)-Octadecenoyl-CoA  (cytosol)
   Genes: NZ_CP016211_1_11580693_11578555 or NZ_CP016211_1_3588339_3586228

50. 3-hydroxyacyl-CoA dehydrogenase (3-oxooctadecanoyl-CoA) (rxn08700_c0), EC 1.1.1.35
   NAD + (S)-3-Hydroxyoctadecanoyl-CoA -> H+ + NADH + 3-Oxostearoyl-CoA  (cytosol)
   Genes: NZ_CP016211_1_11580693_11578555 or NZ_CP016211_1_3588381_3586222

51. Enoyl-CoA hydratase (rxn11152_c0), EC 4.2.1.17
   H+ + H2O + Methacrylyl-CoA <-> 3-Hydroxyisobutyryl-CoA  (cytosol)
   Genes: NZ_CP016211_1_11580693_11578555 or NZ_CP016211_1_3588339_3586228

52. 3-Hydroxy-2-methylpropanoate:NAD+ oxidoreductase (rxn15510_c0), EC 1.1.1.35
   NAD + (2R)-3-hydroxy-2-methylpropanoate <-> H+ + NADH + (2S)-2-methyl-3-oxopropanoate  (cytosol)
   Genes: NZ_CP016211_1_11580693_11578555 or NZ_CP016211_1_3588381_3586222

53. 4-hydroxybutyrate:CoA ligase (AMP-forming) (rxn16139_c0), EC 6.2.1.40
   ATP + CoA + 4-Hydroxybutanoate -> H+ + AMP + PPi + 4-Hydroxybutyryl-CoA  (cytosol)
   Genes: NZ_CP016211_1_13303977_13305518 or NZ_CP016211_1_8438882_8440471 or NZ_CP016211_1_9373393_9375018

54. ATP:pyruvate,water phosphotransferase (rxn00147_c0), EC 2.7.9.2
   Pyruvate + H2O + ATP -> 3 H+ + Phosphate + AMP + Phosphoenolpyruvate  (cytosol)

55. phosphate:oxaloacetate carboxy-lyase (adding phosphate;phosphoenolpyruvate-forming) (rxn00251_c0), EC 4.1.1.31
   CO2 + H2O + Phosphoenolpyruvate -> H+ + Phosphate + Oxaloacetate  (cytosol)
   Genes: NZ_CP016211_1_6325109_6322344

56. pyruvate ferredoxin oxidoreductase (rxn05938_c0), EC 1.2.7.1, 1.2.7.2
   CO2 + H+ + Acetyl-CoA + 2 Reducedferredoxin <-> Pyruvate + CoA + 2 Oxidizedferredoxin  (cytosol)

57. PDH2 (rxn10951_c0), EC 1.2.7.1, 1.2.7.2
   Pyruvate + 2 H+ + CoA + FMN -> CO2 + Acetyl-CoA + FMNH2  (cytosol)

58. 2-oxobutanoate:ferredoxin 2-oxidoreductase (CoA-propionylating) (rxn05940_c0), EC 1.2.7.1, 1.2.7.2
   CoA + 2-Oxobutyrate + 2 Oxidizedferredoxin -> CO2 + H+ + Propionyl-CoA + 2 Reducedferredoxin  (cytosol)